Organism: Oryza sativa ssp. indica
Source: MapMan bin assignment (PLAZA 5.0)

Genes assigned to this bin (2):
- OsR498G0202806100.01
- OsR498G0611505800.01

MapMan bin: Photosynthesis > photophosphorylation > chlororespiration > NADH dehydrogenase-like (NDH) complex > assembly and maintenance > Cpn60 chaperonin heterodimer > subunit beta
Identifier: 1.1.8.1.6.2.2
Parent bin: Photosynthesis > photophosphorylation > chlororespiration > NADH dehydrogenase-like (NDH) complex > assembly and maintenance > Cpn60 chaperonin heterodimer
